Folate Biosynthesis in Ensifer fredii
Subsystem of Sinorhizobium fredii CCBAU45436 (CarolinSchulte/bacteroid-metabolism), a genome-scale metabolic model of Ensifer fredii. It holds 6 reactions and 6 genes.

reaction | equation | compartment | EC | gene rule | PMID
GTP cyclohydrolase I | H2O + GTP -> H+ + Formate + 2-Amino-4-hydroxy-6-(erythro-1,2,3-trihydroxypropyl)dihydropteridine triphosphate | cytosol | 3.5.4.16 | COBRAProtein183 [AB395_00002430] | -
Dihydroneopterin dephosphorylase | 3 H2O + 2-Amino-4-hydroxy-6-(erythro-1,2,3-trihydroxypropyl)dihydropteridine triphosphate -> 3 H+ + 3 orthophosphate + Dihydroneopterin | cytosol | 3.1.3.1 | COBRAProtein293 [AB395_00003547] | -
dihydroneopterin aldolase | Dihydroneopterin -> 6-hydroxymethyl dihydropterin + Glycolaldehyde | cytosol | 4.1.2.25 | COBRAProtein95 [AB395_00001704] | -
6-hydroxymethyl-dihydropterin pyrophosphokinase | ATP + 6-hydroxymethyl dihydropterin <-> AMP + 6-hydroxymethyl-dihydropterin pyrophosphate | cytosol | 2.7.6.3 | COBRAProtein94 [AB395_00001703] | -
dihydropteroate synthase | 6-hydroxymethyl-dihydropterin pyrophosphate + 4-Aminobenzoate -> pyrophosphate + Dihydropteroate | cytosol | 2.5.1.15 | COBRAProtein96 [AB395_00001705] | -
dihydrofolate synthase | ATP + L-Glutamate + Dihydropteroate -> H+ + orthophosphate + ADP + 7,8-Dihydrofolate | cytosol | 6.3.2.12 | COBRAProtein328 [AB395_00003738] | -